A KEGG organism pathway
Organism: Cytobacillus oceanisediminis (Prokaryotes > Bacteria > Bacilli > Cytobacillus)
The steps and any description are KEGG's general ones. This genome's genes are matched to them by orthology.

[Genes]
  A361_10220: DNA mismatch repair protein MutS [K03555]
  A361_16550: mannonate oxidoreductase [K07456]
  A361_22005: endonuclease MutS2 [K07456]
  A361_10225: DNA mismatch repair protein MutL [K03572]
  A361_01935: ATP-dependent DNA helicase PcrA [K03657; EC 5.6.2.4]
  A361_03880: helicase [K03657; EC 5.6.2.4]
  A361_06500: DNA helicase [K03657; EC 5.6.2.4]
  A361_07695: ATP-dependent DNA helicase Rep [K03657; EC 5.6.2.4]
  A361_20180: exodeoxyribonuclease VII large subunit [K03601; EC 3.1.11.6]
  A361_20175: exodeoxyribonuclease VII small subunit [K03602; EC 3.1.11.6]
  A361_21520: single-stranded-DNA-specific exonuclease RecJ [K07462; EC 3.1.-.-]
  A361_25615: single-stranded DNA-binding protein [K03111]
  A361_27080: single-stranded DNA-binding protein [K03111]
  A361_28730: single-stranded DNA-binding protein [K03111]
  dnaE (A361_22240): DNA polymerase III subunit alpha [K02337; EC 2.7.7.7]
  polC (A361_09895): PolC-type DNA polymerase III [K03763; EC 2.7.7.7]
  A361_00010: DNA polymerase III subunit beta [K02338; EC 2.7.7.7]
  A361_17385: DNA polymerase III subunit beta [K02338; EC 2.7.7.7]
  A361_28510: DNA polymerase III subunit beta [K02338; EC 2.7.7.7]
  A361_00145: DNA polymerase III subunit gamma/tau [K02343; EC 2.7.7.7]
  A361_21235: DNA polymerase III subunit delta [K02340; EC 2.7.7.7]
  A361_00220: DNA polymerase III subunit delta' [K02341; EC 2.7.7.7]
  A361_05020: DNA polymerase III subunit epsilon [K02342; EC 2.7.7.7]
  A361_08065: DNA polymerase III subunit epsilon [K02342; EC 2.7.7.7]
  A361_25670: DNA polymerase III subunit epsilon [K02342; EC 2.7.7.7]
  ligA (A361_01940): DNA ligase (NAD(+)) LigA [K01972; EC 6.5.1.2]

This pathway is Mismatch repair - Cytobacillus oceanisediminis.
KEGG pathway bon03430
Class: Genetic Information Processing > Replication and repair
